Protein modification > phosphorylation > protein serine/threonine phosphatase superfamily > PPM/PP2C Mn/Mg-dependent phosphatase families
Erigeron canadensis, MapMan bin assignment (PLAZA 5.0)

Identifier: 18.4.25.2
Parent bin: Protein modification > phosphorylation > protein serine/threonine phosphatase superfamily
Child terms with annotated genes: Protein modification > phosphorylation > protein serine/threonine phosphatase superfamily > PPM/PP2C Mn/Mg-dependent phosphatase families > clade A phosphatase (12); Protein modification > phosphorylation > protein serine/threonine phosphatase superfamily > PPM/PP2C Mn/Mg-dependent phosphatase families > clade J phosphatase (1); Protein modification > phosphorylation > protein serine/threonine phosphatase superfamily > PPM/PP2C Mn/Mg-dependent phosphatase families > clade B phosphatase (6); Protein modification > phosphorylation > protein serine/threonine phosphatase superfamily > PPM/PP2C Mn/Mg-dependent phosphatase families > clade C phosphatase (5); Protein modification > phosphorylation > protein serine/threonine phosphatase superfamily > PPM/PP2C Mn/Mg-dependent phosphatase families > clade D phosphatase (14); Protein modification > phosphorylation > protein serine/threonine phosphatase superfamily > PPM/PP2C Mn/Mg-dependent phosphatase families > clade E phosphatase (8); Protein modification > phosphorylation > protein serine/threonine phosphatase superfamily > PPM/PP2C Mn/Mg-dependent phosphatase families > clade F phosphatase (8); Protein modification > phosphorylation > protein serine/threonine phosphatase superfamily > PPM/PP2C Mn/Mg-dependent phosphatase families > clade G phosphatase (DBP) (9); Protein modification > phosphorylation > protein serine/threonine phosphatase superfamily > PPM/PP2C Mn/Mg-dependent phosphatase families > clade H phosphatase (6); Protein modification > phosphorylation > protein serine/threonine phosphatase superfamily > PPM/PP2C Mn/Mg-dependent phosphatase families > clade I phosphatase (3)

Protein modification > phosphorylation > protein serine/threonine phosphatase superfamily > PPM/PP2C Mn/Mg-dependent phosphatase families > clade A phosphatase (12):
- ECA232G0568
- ECA232G1277
- ECA232G2442
- ECA232G3374
- ECA234G0172
- ECA234G1802
- ECA236G3291
- ECA238G2195
- ECA240G0194
- ECA240G2266
- ECA247G2480
- ECA247G3721

Protein modification > phosphorylation > protein serine/threonine phosphatase superfamily > PPM/PP2C Mn/Mg-dependent phosphatase families > clade J phosphatase (1):
ECA247G3236

Protein modification > phosphorylation > protein serine/threonine phosphatase superfamily > PPM/PP2C Mn/Mg-dependent phosphatase families > clade B phosphatase (6):
ECA247G2769, ECA248G0997, ECA233G3663, ECA247G0232, ECA238G0433, ECA248G2728

Protein modification > phosphorylation > protein serine/threonine phosphatase superfamily > PPM/PP2C Mn/Mg-dependent phosphatase families > clade C phosphatase (5):
- ECA236G2379
- ECA233G1029
- ECA240G1086
- ECA240G0474
- ECA248G0916

Protein modification > phosphorylation > protein serine/threonine phosphatase superfamily > PPM/PP2C Mn/Mg-dependent phosphatase families > clade D phosphatase (14):
- ECA248G2814
- ECA248G2086
- ECA234G3819
- ECA247G3995
- ECA233G3973
- ECA236G1678
- ECA233G5711
- ECA248G2107
- ECA234G3359
- ECA248G0660
- ECA238G2979
- ECA232G2316
- ECA238G4366
- ECA232G0635

Protein modification > phosphorylation > protein serine/threonine phosphatase superfamily > PPM/PP2C Mn/Mg-dependent phosphatase families > clade E phosphatase (8):
ECA232G1766, ECA236G1415, ECA236G3204, ECA238G4511, ECA240G2108, ECA240G4313, ECA240G4412, ECA246G3935

Protein modification > phosphorylation > protein serine/threonine phosphatase superfamily > PPM/PP2C Mn/Mg-dependent phosphatase families > clade F phosphatase (8):
- ECA234G4108
- ECA240G0436
- ECA236G2522
- ECA246G3696
- ECA240G3383
- ECA232G4970
- ECA234G0847
- ECA234G2738

Protein modification > phosphorylation > protein serine/threonine phosphatase superfamily > PPM/PP2C Mn/Mg-dependent phosphatase families > clade G phosphatase (DBP) (9):
ECA232G1979, ECA233G3253, ECA233G6156, ECA234G4039, ECA236G4292, ECA238G0182, ECA240G0902, ECA246G0097, ECA246G1806

Protein modification > phosphorylation > protein serine/threonine phosphatase superfamily > PPM/PP2C Mn/Mg-dependent phosphatase families > clade H phosphatase (6):
ECA232G1291, ECA234G1265, ECA236G0097, ECA246G0153, ECA246G2003, ECA247G2904

Protein modification > phosphorylation > protein serine/threonine phosphatase superfamily > PPM/PP2C Mn/Mg-dependent phosphatase families > clade I phosphatase (3):
ECA246G2110, ECA240G0906, ECA247G1049
